A KEGG organism pathway
Organism: Corynebacterium resistens (Prokaryotes > Bacteria > Actinomycetota > Corynebacterium)
Genes are placed on KEGG's reference pathway by orthology. The organism may not use every step.

## Reactions
3-Hydroxyanthranilate => Cinnavalininate. 2 3-Hydroxyanthranilate + 4 Oxygen <=> Cinnavalininate + 2 Superoxide + 2 Hydrogen peroxide + 2 H+ (R02670, EC 1.11.1.6). Catalysed by catalase: katA (CRES_1634).
(Indol-3-yl)acetamide => Indole-3-acetate. (Indol-3-yl)acetamide + H2O <=> Indole-3-acetate + Ammonia (R03096, EC 3.5.1.4). Catalysed by amidase: CRES_0517, CRES_1003.
2-Oxoadipate => Glutaryl-CoA. 2-Oxoadipate + CoA + NAD+ <=> Glutaryl-CoA + CO2 + NADH + H+ (R01933, EC 1.2.1.-). Catalysed by dihydrolipoyl dehydrogenase: lpd (CRES_1982).
Glutaryl-CoA => Crotonoyl-CoA. Glutaryl-CoA + Electron-transferring flavoprotein <=> Crotonoyl-CoA + Reduced electron-transferring flavoprotein + CO2 (R02488, EC 1.3.8.6). Catalysed by glutaryl-CoA dehydrogenase: fadE1 (CRES_0303).
Crotonoyl-CoA => (S)-3-Hydroxybutanoyl-CoA. (S)-3-Hydroxybutanoyl-CoA <=> Crotonoyl-CoA + H2O (R03026, EC 4.2.1.17). Catalysed by enoyl-CoA hydratase: echA2 (CRES_0096); 3-hydroxyacyl-CoA dehydrogenase / enoyl-CoA hydratase / 3-hydroxybutyryl-CoA epimerase: fadB1 (CRES_0562).
(S)-3-Hydroxybutanoyl-CoA => Acetoacetyl-CoA. (S)-3-Hydroxybutanoyl-CoA + NAD+ <=> Acetoacetyl-CoA + NADH + H+ (R01975, EC 1.1.1.35). Catalysed by 3-hydroxyacyl-CoA dehydrogenase / enoyl-CoA hydratase / 3-hydroxybutyryl-CoA epimerase: fadB1.
Acetoacetyl-CoA => Acetyl-CoA. 2 Acetyl-CoA <=> CoA + Acetoacetyl-CoA (R00238, EC 2.3.1.9). Catalysed by acetyl-CoA C-acetyltransferase: fadA1 (CRES_0563), fadA2 (CRES_0919), fadA3 (CRES_1674).

The pathway described above: Tryptophan metabolism - Corynebacterium resistens
KEGG pathway crd00380
Class: Metabolism > Amino acid metabolism
